# Taurine and hypotaurine metabolism - Fusobacterium mortiferum
KEGG pathway fmo00430
Organism: Fusobacterium mortiferum (Prokaryotes > Bacteria > Fusobacteriota > Fusobacterium)
The steps and any description are KEGG's general ones. This genome's genes are matched to them by orthology.
Class: Metabolism > Metabolism of other amino acids

Phosphate acetyltransferase-acetate kinase pathway, acetyl-CoA => acetate (module M00579, complete in this genome)
1) Acetyl-CoA <=> Acetyl phosphate. Acetyl-CoA + Orthophosphate <=> CoA + Acetyl phosphate (R00230, EC 2.3.1.8). Catalysed by phosphate acetyltransferase: pta (C4N19_11615).
2) Acetyl phosphate <=> Acetate. ATP + Acetate <=> ADP + Acetyl phosphate (R00315, EC 2.7.2.1). Catalysed by acetate kinase: C4N19_11610.

Modules complete in this genome
- Phosphate acetyltransferase-acetate kinase pathway, acetyl-CoA => acetate (M00579)
